Phosphatidylethanolamine biosynthesis in Sphingobacterium corticibacter

Class: Phospholipid metabolism. Proteins placed by automatic annotation (unreviewed entries).

Sub-pathway: phosphatidylethanolamine from CDP-diacylglycerol
Step 2 of 2: phosphatidylserine decarboxylase (EC 4.1.1.65). Genes: psd (DC487_08065, A0A2T8HKA0)
  a 1,2-diacyl-sn-glycero-3-phospho-L-serine + H(+) = a 1,2-diacyl-sn-glycero-3-phosphoethanolamine + CO2 [RHEA:20828]
